Ethanol Degradation in Brachypodium distachyon

Organism: Brachypodium distachyon. PlantSEED functional roles with their genes and reactions; genes were assigned by protein similarity to curated Arabidopsis enzymes.

Alcohol dehydrogenase (EC 1.1.1.1)
  genes: Bradi3g22980.3, Bradi3g17920.1, Bradi5g04130.1, Bradi5g21550.1, Bradi3g06480.1, Bradi4g29770.1, Bradi4g29780.1, Bradi3g10580.2, Bradi4g22610.1, Bradi4g22620.1, Bradi4g22630.2
  NAD + Ethanol <=> NADH + H+ + Acetaldehyde
Aldehyde dehydrogenase (EC 1.2.1.3)
  genes: Bradi1g43770.1, Bradi4g31310.1, Bradi3g50180.1, Bradi3g50200.1, Bradi5g17110.1, Bradi4g23620.3, Bradi4g41190.1
  H2O + NAD + Acetaldehyde => NADH + Acetate + 2 H+
Acetyl-coenzyme A synthetase (EC 6.2.1.1)
  genes: Bradi5g08890.1, Bradi3g44620.1
  ATP + CoA + Acetate <=> PPi + AMP + Acetyl-CoA

Class: Other

MetaCyc pathways covered: ethanol degradation II